Pyrimidine salvage in Candidatus Thioglobus NP1

Genome GCF_003326015.1 (Gammaproteobacteria); 9 of 11 orthologous groups present.

- Cdd, Cytidine deaminase (COG0295; EC 3.5.4.5): CRN91_RS05120 (WP_114115366.1, 130 aa)
  (1) cytidine + H2O + H(+) = uridine + NH4(+). (2) 2'-deoxycytidine + H2O + H(+) = 2'-deoxyuridine + NH4(+)
- SsnA, Cytosine deaminase (COG0402; EC 3.5.4.1): CRN91_RS05175 (WP_114115377.1, 440 aa), CRN91_RS05395 (WP_114115419.1, 454 aa), CRN91_RS07020 (WP_114115722.1, 425 aa)
  cytosine + H2O + H(+) = uracil + NH4(+)
- Upp, Uracil phosphoribosyltransferase (COG0035; EC 2.4.2.9): CRN91_RS03705 (WP_114115099.1, 209 aa)
  UMP + diphosphate = 5-phospho-alpha-D-ribose 1-diphosphate + uracil
- DeoA, Thymidine phosphorylase (COG0213; EC 2.4.2.4): CRN91_RS05100 (WP_114115362.1, 449 aa)
  thymidine + phosphate = 2-deoxy-alpha-D-ribose 1-phosphate + thymine
- NrdB, Ribonucleotide reductase beta subunit (COG0208; EC 1.17.4.1): CRN91_RS06005 (WP_114115531.1, 378 aa)
  a 2'-deoxyribonucleoside 5'-diphosphate + [thioredoxin]-disulfide + H2O = a ribonucleoside 5'-diphosphate + [thioredoxin]-dithiol
- NrdA, Ribonucleotide reductase alpha subunit (COG0209; EC 1.17.4.1): CRN91_RS06000 (WP_114115530.1, 771 aa)
  a 2'-deoxyribonucleoside 5'-diphosphate + [thioredoxin]-disulfide + H2O = a ribonucleoside 5'-diphosphate + [thioredoxin]-dithiol
- Tdk, Thymidine kinase (COG1435; EC 2.7.1.21): CRN91_RS08610 (WP_114116024.1, 193 aa)
  thymidine + ATP = dTMP + ADP + H(+)
- Udp, Uridine phosphorylase (COG2820; EC 2.4.2.3): CRN91_RS05640 (WP_254424920.1, 308 aa)
  uridine + phosphate = alpha-D-ribose 1-phosphate + uracil
- URH1, Pyrimidine-specific ribonucleoside hydrolase (COG1957; EC 3.2.2.8): CRN91_RS08485 (WP_114115997.1, 369 aa)
  a pyrimidine ribonucleoside + H2O = a pyrimidine nucleobase + D-ribose
Not found in this genome: PyrR (COG2065), Udk (COG0572)
